Oxidative phosphorylation in Marinobacter orientalis

Class: Energy metabolism. Proteins placed by automatic annotation (unreviewed entries).

Member: cytochrome-c oxidase (EC 7.1.1.9). Genes: ctaD (HIU99_04360, A0A7Y0NKR8), ccoN (HIU99_10160, A0A7Y0RD03)
  4 Fe(II)-[cytochrome c] + O2 + 8 H(+)(in) = 4 Fe(III)-[cytochrome c] + 2 H2O + 4 H(+)(out) [RHEA:11436]
Other members. Genes: ccoP (HIU99_10175, A0A7Y0RD00)
